EMBL GEMs Pediococcus ethanolidurans DSM 22301: Transport
Organism: Pediococcus ethanolidurans DSM 22301
74 reactions and 70 genes.
The model file names no subsystems; reactions are grouped by the subsystem or pathway that their identifiers have in BiGG, VMH, KEGG or MetaCyc, so a group may be only a fragment of its pathway.

1. 2  hydroxymethyl phenol transport inout via proton symport
   H+ [extracellular space] + 2 Hydroxymethyl phenol [extracellular space] ⇌ H+ [cytosol] + 2 Hydroxymethyl phenol [cytosol]

2. 2 Phosphoglycolate transport inout via proton symport
   H+ [extracellular space] + 2-Phosphoglycolate [extracellular space] ⇌ 2-Phosphoglycolate [cytosol] + H+ [cytosol]

3. L arabinitol transport via passive diffusion
   L Arabinitol [extracellular space] ⇌ L Arabinitol [cytosol]

4. 4 aminobenzoate extracellular to cytosol
   4-Aminobenzoate [extracellular space] ⇌ 4-Aminobenzoate [cytosol]

5. Acetoin transport via ABC system
   ATP [cytosol] + H2O [cytosol] + R Acetoin [extracellular space] → ADP [cytosol] + H+ [cytosol] + Phosphate [cytosol] + R Acetoin [cytosol]

6. Arbutin transport via PEPPyr PTS
   Phosphoenolpyruvate [cytosol] + Arbutin [extracellular space] → Arbutin 6-phosphate [cytosol] + Pyruvate [cytosol]
   Genes: AB3219_RS09795 and WP_057807401.1 and WP_057807728.1

7. Calcium efflux  via ABC system, EC 3.6.3, 3.6.3.8
   ATP [cytosol] + Calcium [cytosol] + H2O [cytosol] → ADP [cytosol] + H+ [cytosol] + Phosphate [cytosol] + Calcium [extracellular space]
   Genes: WP_057805695.1

8. Cadmium transport out via ABC system, EC 3.6.3.46
   ATP [cytosol] + Cadmium [cytosol] + H2O [cytosol] → ADP [cytosol] + H+ [cytosol] + Phosphate [cytosol] + Cadmium [extracellular space]
   Genes: WP_057806367.1 or WP_057808048.1

9. Cadminum transport out via antiport
   Cadmium [cytosol] + H+ [extracellular space] + Potassium [extracellular space] → H+ [cytosol] + Potassium [cytosol] + Cadmium [extracellular space]
   Genes: WP_057805015.1

10. Cellobiose transport via PEP:Pyr PTS
   Phosphoenolpyruvate [cytosol] + Cellobiose [extracellular space] → Pyruvate [periplasm] + 6pgg c [cytosol]
   Genes: AB3219_RS04585

11. Choline transport via ABC system
   ATP [cytosol] + H2O [cytosol] + Choline [extracellular space] → ADP [cytosol] + Choline [cytosol] + H+ [cytosol] + Phosphate [cytosol]
   Genes: (WP_057806969.1 and WP_057806971.1) or (WP_057806234.1 and WP_057806235.1 and AB3219_RS09065 and WP_082623527.1)

12. Choline sulfate transport in via ABC system
   ATP [cytosol] + H2O [cytosol] + Choline sulfate [extracellular space] → ADP [cytosol] + H+ [cytosol] + Phosphate [cytosol] + Choline sulfate [cytosol]
   Genes: WP_057806234.1 and WP_057806235.1 and AB3219_RS09065 and WP_082623527.1

13. Cobalt transport via ABC system
   ATP [cytosol] + H2O [cytosol] + Co2+ [extracellular space] → ADP [cytosol] + Co2+ [cytosol] + H+ [cytosol] + Phosphate [cytosol]
   Genes: (WP_057807647.1 and WP_057807649.1) or (WP_057807181.1 and WP_057807183.1 and WP_057807224.1)

14. COAt
   CoA [extracellular space] ⇌ CoA [cytosol]

15. L-carnitine transport via ABC system
   ATP [cytosol] + H2O [cytosol] + L-Carnitine [extracellular space] → ADP [cytosol] + L-Carnitine [cytosol] + H+ [cytosol] + Phosphate [cytosol]
   Genes: (WP_057806969.1 and WP_057806971.1) or (WP_057806234.1 and WP_057806235.1 and AB3219_RS09065 and WP_082623527.1)

16. Cytosine transport in via proton symport
   Cytosine [extracellular space] + H+ [extracellular space] → Cytosine [cytosol] + H+ [cytosol]
   Genes: WP_057806965.1

17. Diacetyl transport out via proton antiport
   H+ [extracellular space] + Diacetyl [cytosol] → H+ [cytosol] + Diacetyl [extracellular space]

18. D-alanine transport via proton symport
   D-Alanine [extracellular space] + H+ [extracellular space] ⇌ D-Alanine [cytosol] + H+ [cytosol]
   Genes: WP_057805073.1 or WP_057807908.1

19. Dodecanoate transport via proton symport
   Dodecanoate (n-C12:0) [periplasm] + H+ [periplasm] → Dodecanoate (n-C12:0) [cytosol] + H+ [cytosol]

20. Dextrin transport in via proton symport
   H+ [extracellular space] + Dextrin [extracellular space] → H+ [cytosol] + Dextrin [cytosol]

21. Dipeptide transport via ABC system  cgly
   ATP [cytosol] + H2O [cytosol] + Cys-Gly [extracellular space] → ADP [cytosol] + Cys-Gly [cytosol] + H+ [cytosol] + Phosphate [cytosol]
   Genes: WP_057805130.1 and WP_057805131.1 and WP_057805132.1 and WP_057805137.1

22. D-serine transport via proton symport
   H+ [extracellular space] + D-Serine [extracellular space] ⇌ H+ [cytosol] + D-Serine [cytosol]
   Genes: WP_057805073.1 or WP_057807908.1

23. Iron (II) transport via ABC system
   ATP [cytosol] + H2O [cytosol] + Fe2+ [extracellular space] → ADP [cytosol] + Fe2+ [cytosol] + H+ [cytosol] + Phosphate [cytosol]
   Genes: ychF

24. D-fructose transport via PEP:Pyr PTS
   Phosphoenolpyruvate [cytosol] + D-Fructose [extracellular space] → D-Fructose 1-phosphate [cytosol] + Pyruvate [cytosol]
   Genes: WP_057805117.1 or WP_057806863.1 or (AB3219_RS04450 and AB3219_RS04445) or (AB3219_RS09795 and WP_057806863.1 and WP_057807728.1) or (AB3219_RS09795 and WP_057804879.1 and WP_057804908.1 and WP_057805710.1 and WP_057807728.1 and WP_082623479.1)

25. D-galactonate transport via proton symport, reversible
   D-Galactonate [extracellular space] + H+ [extracellular space] ⇌ D-Galactonate [cytosol] + H+ [cytosol]
   Genes: WP_057805478.1

26. D galactose transport in via proton symport
   D-Galactose [extracellular space] + H+ [extracellular space] → D-Galactose [cytosol] + H+ [cytosol]
   Genes: WP_057805377.1

27. D-galacturonate transport via proton symport, reversible
   D-Galacturonate [extracellular space] + H+ [extracellular space] ⇌ D-Galacturonate [cytosol] + H+ [cytosol]
   Genes: WP_057805377.1 or WP_057805478.1

28. Gamma butyrobetaine transport in via ABC system
   ATP [cytosol] + H2O [cytosol] + Gamma-butyrobetaine [extracellular space] → ADP [cytosol] + Gamma-butyrobetaine [cytosol] + H+ [cytosol] + Phosphate [cytosol]
   Genes: WP_057806234.1 and WP_057806235.1 and AB3219_RS09065 and WP_082623527.1

29. D gluconate transport via proton symport
   H+ [extracellular space] + D Gluconate [extracellular space] → H+ [cytosol] + D Gluconate [cytosol]

30. D-gluconate transport via proton symport, reversible
   D-Gluconate [extracellular space] + H+ [extracellular space] ⇌ D-Gluconate [cytosol] + H+ [cytosol]

31. D-glucose transport via PEP:Pyr PTS
   Phosphoenolpyruvate [cytosol] + D-Glucose [extracellular space] → D-Glucose 6-phosphate [cytosol] + Pyruvate [cytosol]
   Genes: (WP_057804917.1 and WP_057807654.1) or (AB3219_RS09795 and WP_057804917.1 and WP_057807728.1)

32. D-glucuronate transport via proton symport, reversible
   D-Glucuronate [extracellular space] + H+ [extracellular space] ⇌ D-Glucuronate [cytosol] + H+ [cytosol]
   Genes: WP_057805377.1 or WP_057805478.1

33. L-glutamine transport via ABC system, EC 3.6.3.21
   ATP [cytosol] + H2O [cytosol] + L-Glutamine [extracellular space] → ADP [cytosol] + L-Glutamine [cytosol] + H+ [cytosol] + Phosphate [cytosol]
   Genes: WP_057805145.1 and WP_057805146.1 and WP_057805147.1 and WP_057805148.1

34. L-glutamate transport via ABC system, EC 3.6.3.21
   ATP [cytosol] + H2O [cytosol] + L-Glutamate [extracellular space] → ADP [cytosol] + L-Glutamate [cytosol] + H+ [cytosol] + Phosphate [cytosol]
   Genes: WP_057806854.1 and WP_057806857.1

35. Glycine betaine transport via ABC system
   ATP [cytosol] + H2O [cytosol] + Glycine betaine [extracellular space] → ADP [cytosol] + Glycine betaine [cytosol] + H+ [cytosol] + Phosphate [cytosol]
   Genes: (WP_057806969.1 and WP_057806971.1) or (WP_057806234.1 and WP_057806235.1 and AB3219_RS09065 and WP_082623527.1)

36. Glycine betaine transport via proton symport, reversible
   Glycine betaine [extracellular space] + H+ [extracellular space] ⇌ Glycine betaine [cytosol] + H+ [cytosol]

37. Hexadecanoate transport via proton symport
   H+ [periplasm] + Hexadecanoate (n-C16:0) [periplasm] → H+ [cytosol] + Hexadecanoate (n-C16:0) [cytosol]
   Genes: WP_057807619.1

38. L-histidine transport via ABC system, EC 3.6.3.21
   ATP [cytosol] + H2O [cytosol] + L-Histidine [extracellular space] → ADP [cytosol] + H+ [cytosol] + L-Histidine [cytosol] + Phosphate [cytosol]

39. Hydroquinone transport inout via proton symport
   H+ [extracellular space] + Hydroquinone [extracellular space] ⇌ H+ [cytosol] + Hydroquinone [cytosol]

40. L isoleucine reversible transport via proton symport
   H+ [extracellular space] + L-Isoleucine [extracellular space] ⇌ H+ [cytosol] + L-Isoleucine [cytosol]
   Genes: WP_057805028.1 or WP_057806509.1

41. Inositol transport in via proton symport
   H+ [extracellular space] + Myo-Inositol [extracellular space] ⇌ H+ [cytosol] + Myo-Inositol [cytosol]
   Genes: WP_057805273.1 or WP_082623557.1

42. Potassium transport via uniport (facilitated diffusion)
   Potassium [extracellular space] → Potassium [cytosol]
   Genes: WP_057805444.1

43. Lactose transport via PEP:Pyr PTS
   Phosphoenolpyruvate [cytosol] + Lactose [extracellular space] → Pyruvate [cytosol] + Lactose-6-phosphate [cytosol]
   Genes: WP_057807020.1 and WP_057807022.1

44. L leucine reversible transport via proton symport
   H+ [extracellular space] + L-Leucine [extracellular space] ⇌ H+ [cytosol] + L-Leucine [cytosol]
   Genes: WP_057805028.1 or WP_057806509.1

45. MALTHPabc
   ATP [cytosol] + H2O [cytosol] + Maltoheptaose [extracellular space] → ADP [cytosol] + H+ [cytosol] + Maltoheptaose [cytosol] + Phosphate [cytosol]

46. D-mannose transport via PEP:Pyr PTS
   Phosphoenolpyruvate [cytosol] + D-Mannose [extracellular space] → D-Mannose 6-phosphate [cytosol] + Pyruvate [cytosol]
   Genes: WP_057805005.1 or (AB3219_RS09795 and WP_057805005.1 and WP_057807728.1)

47. L-methionine transport via ABC system
   ATP [cytosol] + H2O [cytosol] + L-Methionine [extracellular space] → ADP [cytosol] + H+ [cytosol] + L-Methionine [cytosol] + Phosphate [cytosol]
   Genes: WP_057807292.1 and AB3219_RS07020 and WP_057807296.1

48. L methionine S oxide transport via ABC system
   ATP [cytosol] + H2O [cytosol] + L Methionine S oxide [extracellular space] → ADP [cytosol] + H+ [cytosol] + Phosphate [cytosol] + L Methionine S oxide [cytosol]
   Genes: WP_057807292.1 and AB3219_RS07020 and WP_057807296.1

49. L methionine R oxide transport via ABC system
   ATP [cytosol] + H2O [cytosol] + L methionine R oxide [extracellular space] → ADP [cytosol] + H+ [cytosol] + Phosphate [cytosol] + L methionine R oxide [cytosol]
   Genes: WP_057807292.1 and AB3219_RS07020 and WP_057807296.1

50. Magnesium transport via ABC system, EC 3.6.3.2
   ATP [cytosol] + H2O [cytosol] + Magnesium [extracellular space] → ADP [cytosol] + H+ [cytosol] + Magnesium [cytosol] + Phosphate [cytosol]
   Genes: WP_057805885.1

51. Magnesium transport in/out via permease (no H+)
   Magnesium [extracellular space] → Magnesium [cytosol]
   Genes: WP_057806932.1

52. Manganese transport in via proton symport
   H+ [extracellular space] + Mn2+ [extracellular space] → H+ [cytosol] + Mn2+ [cytosol]
   Genes: WP_082623533.1

53. Sodium proton antiporter (H:NA is 2)
   Sodium [cytosol] + 2 H+ [extracellular space] → 2 H+ [cytosol] + Sodium [extracellular space]
   Genes: WP_057805905.1

54. Octadecanoate transport via proton symport
   H+ [periplasm] + Octadecanoate (n-C18:0) [periplasm] → H+ [cytosol] + Octadecanoate (n-C18:0) [cytosol]

55. Octadecenoate transport via proton symport
   H+ [periplasm] + Octadecenoate (n-C18:1) [periplasm] → H+ [cytosol] + Octadecenoate (n-C18:1) [cytosol]

56. L phenylalanine reversible transport via proton symport
   H+ [extracellular space] + L-Phenylalanine [extracellular space] ⇌ H+ [cytosol] + L-Phenylalanine [cytosol]

57. Phosphate transport via ABC system, EC 3.6.3.27
   ATP [cytosol] + H2O [cytosol] + Phosphate [extracellular space] → ADP [cytosol] + H+ [cytosol] + 2 Phosphate [cytosol]
   Genes: WP_057806747.1 or (WP_057806747.1 and WP_057806751.1 and WP_057806757.1 and WP_082623539.1)

58. L-proline transport via ABC system
   ATP [cytosol] + H2O [cytosol] + L-Proline [extracellular space] → ADP [cytosol] + H+ [cytosol] + Phosphate [cytosol] + L-Proline [cytosol]
   Genes: WP_057806969.1 and WP_057806971.1

59. Riboflavin transport in via proton symport
   H+ [extracellular space] + Riboflavin [extracellular space] → H+ [cytosol] + Riboflavin [cytosol]
   Genes: WP_057805374.1

60. L-rhamnose transport (ATP-dependent)
   ATP [cytosol] + H2O [cytosol] + L-Rhamnose [extracellular space] → ADP [cytosol] + H+ [cytosol] + Phosphate [cytosol] + L-Rhamnose [cytosol]

61. Salicin transport via PEP:Pyr PTS
   Phosphoenolpyruvate [cytosol] + Salicin [extracellular space] → Pyruvate [cytosol] + Salicin 6-phosphate [cytosol]
   Genes: AB3219_RS09795 and WP_057807401.1 and WP_057807728.1

62. L serine reversible transport via proton symport
   H+ [extracellular space] + L-Serine [extracellular space] ⇌ H+ [cytosol] + L-Serine [cytosol]
   Genes: WP_057805073.1 or WP_057807908.1

63. Sulfur diffusion
   Sulfur [extracellular space] ⇌ Sulfur [cytosol]
   Genes: none (spontaneous)

64. Sucrose transport via PEP:Pyr PTS
   Phosphoenolpyruvate [cytosol] + Sucrose [extracellular space] → Pyruvate [cytosol] + Sucrose 6-phosphate [cytosol]
   Genes: AB3219_RS09795 and WP_057807474.1 and WP_057807728.1

65. Tetradecanoate transport via proton symport
   H+ [periplasm] + Tetradecanoate (n-C14:0) [periplasm] → H+ [cytosol] + Tetradecanoate (n-C14:0) [cytosol]

66. L tyrosine reversible transport via proton symport
   H+ [extracellular space] + L-Tyrosine [extracellular space] ⇌ H+ [cytosol] + L-Tyrosine [cytosol]

67. Uracil transport in via proton symport
   H+ [extracellular space] + Uracil [extracellular space] → H+ [cytosol] + Uracil [cytosol]
   Genes: WP_057806129.1

68. Urate permease
   H+ [extracellular space] + Urate [extracellular space] ⇌ H+ [cytosol] + Urate [cytosol]
   Genes: WP_057807330.1

69. L valine reversible transport via proton symport
   H+ [extracellular space] + L-Valine [extracellular space] ⇌ H+ [cytosol] + L-Valine [cytosol]
   Genes: WP_057805028.1 or WP_057806509.1

70. Xanthine transport in via proton symport
   H+ [extracellular space] + Xanthine [extracellular space] → H+ [cytosol] + Xanthine [cytosol]
   Genes: WP_057807330.1

71. Copper transport via ABC system, EC 3.6.3.4
   ATP [cytosol] + H2O [cytosol] + Cu2+ [extracellular space] → ADP [cytosol] + Cu2+ [cytosol] + H+ [cytosol] + Phosphate [cytosol]

72. Copper export via ATPase, EC 3.6.3.4
   ATP [cytosol] + Cu2+ [cytosol] + H2O [cytosol] → ADP [cytosol] + H+ [cytosol] + Phosphate [cytosol] + Cu2+ [extracellular space]
   Genes: WP_057806950.1 or WP_057808048.1

73. Zinc transport out via antiport
   Zinc [cytosol] + H+ [extracellular space] + Potassium [extracellular space] → H+ [cytosol] + Potassium [cytosol] + Zinc [extracellular space]
   Genes: WP_057805015.1

74. Zinc transport via ABC system, EC 3.6.3.5
   ATP [cytosol] + H2O [cytosol] + Zinc [extracellular space] → ADP [cytosol] + H+ [cytosol] + Phosphate [cytosol] + Zinc [cytosol]